# Photosynthesis > photophosphorylation > photosystem II > photosynthetic acclimation > non-photochemical quenching (NPQ) > qH-type antenna quenching

Organism: Allium sativum
Source: MapMan bin assignment (PLAZA 5.0)

Photosynthesis > photophosphorylation > photosystem II > photosynthetic acclimation > non-photochemical quenching (NPQ) > qH-type antenna quenching > NPQ-regulatory lipocalin (LCNP) (1):
Asa6G02353

Photosynthesis > photophosphorylation > photosystem II > photosynthetic acclimation > non-photochemical quenching (NPQ) > qH-type antenna quenching > NPQ-regulatory protein (SOQ1) (1):
Asa2G03267

Photosynthesis > photophosphorylation > photosystem II > photosynthetic acclimation > non-photochemical quenching (NPQ) > qH-type antenna quenching > NPQ-regulatory protein (ROQH1) (1):
- Asa2G03331

Identifier: 1.1.1.5.3.2
Parent bin: Photosynthesis > photophosphorylation > photosystem II > photosynthetic acclimation > non-photochemical quenching (NPQ)
Child terms with annotated genes: Photosynthesis > photophosphorylation > photosystem II > photosynthetic acclimation > non-photochemical quenching (NPQ) > qH-type antenna quenching > NPQ-regulatory lipocalin (LCNP) (1); Photosynthesis > photophosphorylation > photosystem II > photosynthetic acclimation > non-photochemical quenching (NPQ) > qH-type antenna quenching > NPQ-regulatory protein (SOQ1) (1); Photosynthesis > photophosphorylation > photosystem II > photosynthetic acclimation > non-photochemical quenching (NPQ) > qH-type antenna quenching > NPQ-regulatory protein (ROQH1) (1)
